A KEGG organism pathway
Organism: Acropora millepora (Eukaryotes > Animals > other Eumetazoa > Cnidarians)
The steps and any description are KEGG's general ones. This genome's genes are matched to them by orthology.

Genes
* 114961712: insulin-degrading enzyme-like [K01408; EC 3.4.24.56]
* 114948446: LOW QUALITY PROTEIN: cation-independent mannose-6-phosphate receptor-like [K06564]

The pathway described above: Virion - Herpesvirus - Acropora millepora
KEGG pathway amil03266
Class: Genetic Information Processing > Information processing in viruses
